One subsystem of 16bestgem Fragilariopsis cylindrus, a genome-scale metabolic model of Fragilariopsis cylindrus: 4 reactions and 3 genes.

reaction | equation | compartment | EC | gene rule | PMID
2-octaprenyl-6-hydroxyphenyl methylase | S-adenosyl-L-methionine + 3-(all-trans-octaprenyl)benzene-1,2-diol → H+ + 2-methoxy-6-(all-trans-octaprenyl)phenol + S-adenosyl-L-homocysteine | cytosol | - | FRACYDRAFT_291503 | -
2-Octaprenyl-6-methoxy-benzoquinol methylase | S-adenosyl-L-methionine + 2-methoxy-6-all trans-octaprenyl-1,4-benzoquinol → H+ + S-adenosyl-L-homocysteine + 6-methoxy-3-methyl-2-all-trans-octaprenyl-1,4-benzoquinol | cytosol | - | FRACYDRAFT_194850 | -
4-hydroxybenzoate polyprenyl transferase | all-trans-octaprenyl diphosphate + 4-Hydroxybenzoate → 4-hydroxy-3-octaprenylbenzoate + diphosphate | cytosol | - | FRACYDRAFT_179175 | -
3-demethylubiquinone-9 3-methyltransferase | S-adenosyl-L-methionine + 3-demethylubiquinol-8 → ubiquinol-8 + S-adenosyl-L-homocysteine + H+ | cytosol | - | FRACYDRAFT_291503 | -

Subsystem: ubiquinol-8 biosynthesis (prokaryotic)